Organism: Acetomicrobium mobile DSM 13181. Proteins placed by automatic annotation (unreviewed entries).

Sub-pathway: (R)-pantoate from 3-methyl-2-oxobutanoate
Step 1 of 2: 3-methyl-2-oxobutanoate hydroxymethyltransferase (EC 2.1.2.11). Genes: panB (Anamo_1589, I4BY29), panB (Anamo_2027, I4BZA3)
  (6R)-5,10-methylene-5,6,7,8-tetrahydrofolate + 3-methyl-2-oxobutanoate + H2O = 2-dehydropantoate + (6S)-5,6,7,8-tetrahydrofolate [RHEA:11824]
Step 2 of 2: 2-dehydropantoate 2-reductase (EC 1.1.1.169). Genes: Anamo_1588 (I4BY28)
  (R)-pantoate + NADP(+) = 2-dehydropantoate + NADPH + H(+) [RHEA:16233]

Sub-pathway: (R)-pantothenate from (R)-pantoate and beta-alanine
Step 1 of 1: pantoate--beta-alanine ligase (AMP-forming) (EC 6.3.2.1). Genes: panC (Anamo_1560, I4BY03)
  (R)-pantoate + beta-alanine + ATP = (R)-pantothenate + AMP + diphosphate + H(+) [RHEA:10912]

Pathway: (R)-pantothenate biosynthesis (cofactor biosynthesis) in Acetomicrobium mobile DSM 13181.
